Nutrient uptake > sulfur assimilation > sulfite detoxification > sulfite oxidase
Cardamine hirsuta, MapMan bin assignment (PLAZA 5.0)

Identifier: 25.2.2.1
Parent bin: Nutrient uptake > sulfur assimilation > sulfite detoxification

Genes assigned to this bin (1):
- CARHR075040
